One subsystem of Gut microbiome atlas model msp_1219, a genome-scale metabolic model of Veillonella rogosae (metagenomic species pangenome msp_1219): 5 reactions.
The model file names no subsystems; reactions are grouped by the subsystem or pathway that their identifiers have in BiGG, VMH, KEGG or MetaCyc, so a group may be only a fragment of its pathway.

1. acetaldehyde:NAD+ oxidoreductase (CoA-acetylating), EC 1.2.1.10
   NAD + CoA + Acetaldehyde => NADH + Acetyl-CoA + H+  (cytosol)

2. L-Phenylalanine:2-oxoglutarate aminotransferase, EC 2.6.1.1, 2.6.1.1, 2.6.1.9, 2.6.1.5, 2.6.1.57, 2.6.1.58, 2.6.1.9
   2-Oxoglutarate + L-Phenylalanine <=> L-Glutamate + Phenylpyruvate  (cytosol)

3. D-Phenylalanine:2-oxoglutarate aminotransferase, EC 2.6.1.21
   2-Oxoglutarate + D-Phenylalanine <=> Phenylpyruvate + D-Glutamate  (cytosol)

4. S-Adenosyl-L-methionine:caffeoyl-CoA 3-O-methyltransferase, EC 2.1.1.104
   S-Adenosyl-L-methionine + Caffeoyl-CoA => S-Adenosyl-homocysteine + H+ + Feruloyl-CoA  (cytosol)

5. 2-phenylacetamide amidohydrolase, EC 3.5.1.4
   H2O + H+ + 2-Phenylacetamide <=> NH3 + PACT  (cytosol)

Subsystem: Phenylalanine metabolism